Organism: Brachypodium stacei
Source: PlantRegMap
Method: promoter scan with the factor's binding motif, no further support

Genes with the motif in their promoter (109):
Brast01G010500, Brast01G011800, Brast01G038500, Brast01G039600, Brast01G060800, Brast01G087000, Brast01G120600, Brast01G149400, Brast01G156500, Brast01G209300, Brast01G234000, Brast01G355200, Brast01G365900, Brast02G030600, Brast02G044800, Brast02G134900, Brast02G137500, Brast02G160600, Brast02G170300, Brast02G173800, Brast02G202600, Brast02G218200, Brast02G232100, Brast02G265700, Brast02G281500,
Brast02G293600, Brast02G323200, Brast02G326800, Brast02G332800, Brast02G352800, Brast02G394000, Brast03G001900, Brast03G002300, Brast03G030100, Brast03G031900, Brast03G045700, Brast03G131900, Brast03G168600, Brast03G204700, Brast03G206400, Brast03G210600, Brast03G236900, Brast04G032900, Brast04G087500, Brast04G091900, Brast04G107100, Brast04G132200, Brast04G175700, Brast04G188600, Brast04G221000,
Brast04G282700, Brast04G304100, Brast05G002500, Brast05G021600, Brast05G101000, Brast05G101200, Brast05G117300, Brast05G190500, Brast05G192700, Brast05G226000, Brast05G228400, Brast06G017100, Brast06G020300, Brast06G021200, Brast06G068900, Brast06G079600, Brast06G104500, Brast06G129400, Brast06G139800, Brast06G189900, Brast06G194500, Brast06G211700, Brast06G212900, Brast06G228000, Brast07G045900,
Brast07G051400, Brast07G083200, Brast07G088300, Brast07G088400, Brast07G130800, Brast07G240400, Brast08G024000, Brast08G024800, Brast08G045100, Brast08G063600, Brast08G071100, Brast08G081000, Brast08G121300, Brast08G127400, Brast08G195100, Brast08G225800, Brast08G241000, Brast09G005000, Brast09G037700, Brast09G053400, Brast09G079500, Brast09G208100, Brast09G265600, Brast09G268100, Brast10G031800,
Brast10G071600, Brast10G077400, Brast10G089400, Brast10G089500, Brast10G099000, Brast10G109500, Brast10G143800, Brast10G188000, Brast10G193700

Regulon: Brast07G171600 targets
